MapMan bin: Chromatin organisation > post-translational histone modification > histone deacetylation > HD2 histone deacetylase
Species: Secale cereale
Database: MapMan bin assignment (PLAZA 5.0)
Identifier: 12.3.2.2
Parent bin: Chromatin organisation > post-translational histone modification > histone deacetylation

Genes assigned to this bin (2):
- GWHGASIY005610
- GWHGASIY017159
